Regulon: Sobic.002G008600 targets
Species: Sorghum bicolor
Database: PlantRegMap
Method: promoter scan with the factor's binding motif, no further support

Genes with the motif in their promoter (151):
Sobic.001G017300, Sobic.001G056200, Sobic.001G063900, Sobic.001G086900, Sobic.001G090900, Sobic.001G116400, Sobic.001G119500, Sobic.001G162000, Sobic.001G169300, Sobic.001G190600, Sobic.001G242800, Sobic.001G261456, Sobic.001G280700, Sobic.001G318700, Sobic.001G444500, Sobic.001G512300, Sobic.002G004900, Sobic.002G009200, Sobic.002G013550, Sobic.002G017400, Sobic.002G102000, Sobic.002G121701, Sobic.002G168400, Sobic.002G182500, Sobic.002G187400,
Sobic.002G209100, Sobic.002G224400, Sobic.002G232700, Sobic.002G234400, Sobic.002G277900, Sobic.002G284901, Sobic.002G285001, Sobic.002G291700, Sobic.002G321200, Sobic.002G328500, Sobic.002G334000, Sobic.002G391300, Sobic.002G398100, Sobic.002G410700, Sobic.002G412001, Sobic.003G005332, Sobic.003G037700, Sobic.003G151800, Sobic.003G152000, Sobic.003G215200, Sobic.003G264500, Sobic.003G268500, Sobic.003G290900, Sobic.003G303000, Sobic.003G305000,
Sobic.003G324800, Sobic.003G352900, Sobic.003G400900, Sobic.003G412100, Sobic.003G417100, Sobic.003G425100, Sobic.004G005100, Sobic.004G010500, Sobic.004G047300, Sobic.004G087800, Sobic.004G119800, Sobic.004G120500, Sobic.004G120550, Sobic.004G120600, Sobic.004G164300, Sobic.004G165600, Sobic.004G182300, Sobic.004G231350, Sobic.004G288400, Sobic.004G298500, Sobic.004G311300, Sobic.004G337066, Sobic.004G349450, Sobic.005G016550, Sobic.005G018200,
Sobic.005G024900, Sobic.005G039200, Sobic.005G039350, Sobic.005G133350, Sobic.005G192100, Sobic.005G199101, Sobic.005G203750, Sobic.005G208700, Sobic.005G220740, Sobic.005G226100, Sobic.006G003600, Sobic.006G003601, Sobic.006G003951, Sobic.006G012800, Sobic.006G021250, Sobic.006G086700, Sobic.006G093200, Sobic.006G168500, Sobic.006G172100, Sobic.006G178100, Sobic.006G254200, Sobic.006G256900, Sobic.006G269700, Sobic.007G025500, Sobic.007G040150,
Sobic.007G072000, Sobic.007G072133, Sobic.007G086600, Sobic.007G092900, Sobic.007G112900, Sobic.007G115200, Sobic.007G120000, Sobic.007G125100, Sobic.007G151300, Sobic.007G175800, Sobic.007G176300, Sobic.007G204300, Sobic.007G204400, Sobic.007G205100, Sobic.007G224900, Sobic.007G227600, Sobic.008G003600, Sobic.008G009200, Sobic.008G011600, Sobic.008G015000, Sobic.008G018300, Sobic.008G076700, Sobic.008G085050, Sobic.008G134100, Sobic.008G134500,
Sobic.008G151366, Sobic.008G173500, Sobic.008G192400, Sobic.009G088100, Sobic.009G118100, Sobic.009G178300, Sobic.009G207500, Sobic.009G233600, Sobic.009G233700, Sobic.010G001600, Sobic.010G002400, Sobic.010G019800, Sobic.010G032400, Sobic.010G045400, Sobic.010G075900, Sobic.010G113000, Sobic.010G133250, Sobic.010G209900, Sobic.010G214100, Sobic.010G233600, Sobic.010G238900, Sobic.010G242000, Sobic.010G255200, Sobic.010G267700, Sobic.010G280100,
Sobic.K005800
